Organism: Digitaria exilis
Source: MapMan bin assignment (PLAZA 5.0)

Component RFC1 (2):
Dexi8A01G0012880, Dexi8B01G0011590

Component RFC2 (2):
Dexi7B01G0016600, Dexi7A01G0015900

Component RFC3 (1):
Dexi9A01G0005740

Component RFC4 (1):
Dexi3B01G0004580

Component RFC5 (1):
Dexi1A01G0027750

MapMan bin: Cell cycle organisation > DNA replication > elongation > DNA-tracking platform > PCNA sliding clamp loader complex
Identifier: 13.2.3.4.2
Parent bin: Cell cycle organisation > DNA replication > elongation > DNA-tracking platform
Child terms with annotated genes: Cell cycle organisation > DNA replication > elongation > DNA-tracking platform > PCNA sliding clamp loader complex > component RFC1 (2); Cell cycle organisation > DNA replication > elongation > DNA-tracking platform > PCNA sliding clamp loader complex > component RFC2 (2); Cell cycle organisation > DNA replication > elongation > DNA-tracking platform > PCNA sliding clamp loader complex > component RFC3 (1); Cell cycle organisation > DNA replication > elongation > DNA-tracking platform > PCNA sliding clamp loader complex > component RFC4 (1); Cell cycle organisation > DNA replication > elongation > DNA-tracking platform > PCNA sliding clamp loader complex > component RFC5 (1)
